MapMan bin: protein > synthesis > initiation;protein > synthesis
Species: Chlamydomonas reinhardtii
Database: MapMan bin assignment (MapMan 3, JGI v5.5)
Parent bin: protein > synthesis > initiation;protein
Child terms with annotated genes: protein > synthesis > initiation;protein > synthesis > ribosome biogenesis (8)

protein > synthesis > initiation;protein > synthesis > ribosome biogenesis (8):
CHLRE_12g505200v5 CHLRE_12g513701v5 CHLRE_03g199647v5 CHLRE_06g282600v5 CHLRE_03g188750v5 CHLRE_16g683500v5 CHLRE_13g585150v5 CHLRE_02g090500v5
